# Cell cycle organisation > DNA replication > maturation > ribonuclease H2 complex > subunit A

Organism: Anthoceros agrestis
Source: MapMan bin assignment (PLAZA 5.0)

Genes assigned to this bin (1):
- AagrBONN_evm.TU.Sc2ySwM_362.477

Identifier: 13.2.4.1.1
Parent bin: Cell cycle organisation > DNA replication > maturation > ribonuclease H2 complex
